Organism: Domibacillus epiphyticus. Proteins placed by automatic annotation (unreviewed entries).

Sub-pathway: 2-amino-4-hydroxy-6-hydroxymethyl-7,8-dihydropteridine diphosphate from 7,8-dihydroneopterin triphosphate
Step 3 of 4: dihydroneopterin aldolase (EC 4.1.2.25). Genes: BTO28_10040 (A0A1V2A740)
  7,8-dihydroneopterin = 6-hydroxymethyl-7,8-dihydropterin + glycolaldehyde [RHEA:10540]
Step 4 of 4: 2-amino-4-hydroxy-6-hydroxymethyldihydropteridine diphosphokinase (EC 2.7.6.3). Genes: BTO28_10035 (A0A1V2A7M1)
  6-hydroxymethyl-7,8-dihydropterin + ATP = (7,8-dihydropterin-6-yl)methyl diphosphate + AMP + H(+) [RHEA:11412]

Sub-pathway: 7,8-dihydrofolate from 2-amino-4-hydroxy-6-hydroxymethyl-7,8-dihydropteridine diphosphate and 4-aminobenzoate
Step 1 of 2: dihydropteroate synthase (EC 2.5.1.15). Genes: BTO28_10045 (A0A1V2A776)
  (7,8-dihydropterin-6-yl)methyl diphosphate + 4-aminobenzoate = 7,8-dihydropteroate + diphosphate [RHEA:19949]

Sub-pathway: 5,6,7,8-tetrahydrofolate from 7,8-dihydrofolate
Step 1 of 1: dihydrofolate reductase (EC 1.5.1.3). Genes: BTO28_16085 (A0A1V2A484)
  (6S)-5,6,7,8-tetrahydrofolate + NADP(+) = 7,8-dihydrofolate + NADPH + H(+) [RHEA:15009]

Pathway: tetrahydrofolate biosynthesis (cofactor biosynthesis) in Domibacillus epiphyticus.
